A KEGG organism pathway
Organism: Streptococcus constellatus subsp. pharyngis C232 (Prokaryotes > Bacteria > Bacilli > Streptococcus)
Derived from the reference map by orthology, which does not show that the pathway is active here.

Interactions and regulation (reference wiring, genes placed by orthology)
  Key: -> activation, -| inhibition, => induced expression, =| repressed expression, --- binding, -+- dissociation, ..> indirect effect, -/- lost interaction, ... state change.
  csdA/SCRE_1010 [iscS] -> thiI

Genes
  mnmA (SCRE_1869): tRNA-uridine 2-sulfurtransferase [K00566; EC 2.8.1.13]
  thiI (SCRE_1009): tRNA uracil 4-sulfurtransferase [K03151; EC 2.8.1.4]
  csdA (SCRE_0717): cysteine desulfurase [K04487; EC 2.8.1.7]
  SCRE_1010: cysteine desulfurase [K04487; EC 2.8.1.7]

This pathway is Sulfur relay system - Streptococcus constellatus subsp. pharyngis C232.
KEGG pathway scon04122
Class: Genetic Information Processing > Folding, sorting and degradation
